Organism: Silvimonas terrae. Proteins placed by automatic annotation (unreviewed entries).

Member: chorismate lyase (EC 4.1.3.40). Genes: ubiC (HNQ50_003716, A0A840RL78)
  chorismate = 4-hydroxybenzoate + pyruvate [RHEA:16505]
Member: 4-hydroxybenzoate polyprenyltransferase (EC 2.5.1.39). Genes: ubiA (HNQ50_003718, A0A840RK55)
  all-trans-octaprenyl diphosphate + 4-hydroxybenzoate = 4-hydroxy-3-(all-trans-octaprenyl)benzoate + diphosphate [RHEA:27782]
Member: 2-methoxy-6-polyprenyl-1,4-benzoquinol methylase (EC 2.1.1.201); demethylmenaquinone methyltransferase (EC 2.1.1.163). Genes: ubiE (HNQ50_002524, A0A840RGT5)
  a 2-methoxy-6-(all-trans-polyprenyl)benzene-1,4-diol + S-adenosyl-L-methionine = a 5-methoxy-2-methyl-3-(all-trans-polyprenyl)benzene-1,4-diol + S-adenosyl-L-homocysteine + H(+) [RHEA:28286]
  a 2-demethylmenaquinol + S-adenosyl-L-methionine = a menaquinol + S-adenosyl-L-homocysteine + H(+) [RHEA:42640]
Member: 4-hydroxy-3-polyprenylbenzoate decarboxylase (EC 4.1.1.98). Genes: ubiD (HNQ50_000572, A0A840RC07)
  a 4-hydroxy-3-(all-trans-polyprenyl)benzoate + H(+) = a 2-(all-trans-polyprenyl)phenol + CO2 [RHEA:41680]
Member: 3-demethylubiquinol 3-O-methyltransferase (EC 2.1.1.64); 2-polyprenyl-6-hydroxyphenol methylase (EC 2.1.1.222). Genes: ubiG (HNQ50_000353, A0A840RB50)
  a 3-demethylubiquinol + S-adenosyl-L-methionine = a ubiquinol + S-adenosyl-L-homocysteine + H(+) [RHEA:44380]
  a 3-(all-trans-polyprenyl)benzene-1,2-diol + S-adenosyl-L-methionine = a 2-methoxy-6-(all-trans-polyprenyl)phenol + S-adenosyl-L-homocysteine + H(+) [RHEA:31411]
Member: 3-demethoxyubiquinol 3-hydroxylase (EC 1.14.99.60). Genes: coq7 (HNQ50_001941, A0A840RFC6)
  a 5-methoxy-2-methyl-3-(all-trans-polyprenyl)benzene-1,4-diol + AH2 + O2 = a 3-demethylubiquinol + A + H2O [RHEA:50908]
Other members. Genes: ubiU (HNQ50_003120, A0A840RFP1), ubiJ (HNQ50_002523, A0A840RHP6), ubiB (HNQ50_002522, A0A840RHP9), ubiV (HNQ50_003119, A0A840RIM8), ubiK (HNQ50_002932, A0A840RJ57), HNQ50_003547 (A0A840RKR2), HNQ50_003745 (A0A840RLK2)

Pathway: ubiquinone biosynthesis (cofactor biosynthesis) in Silvimonas terrae.
